Organism: Mangrovivirga cuniculi R1DC9, genome GCF_005166025.1 (Bacteroidota); 11 of 18 orthologous groups of one pathway present.

- GlpA, Glycerol-3-phosphate dehydrogenase (COG0578; EC 1.1.5.3): DCC35_RS17275 (WP_217495872.1, 495 aa)
- GpsA, Glycerol-3-phosphate dehydrogenase (COG0240; EC 1.1.1.94): DCC35_RS16715 (WP_137091886.1, 359 aa)
- Idi, Isopentenyldiphosphate isomerase (COG1443; EC 5.3.3.2): DCC35_RS11320 (WP_137090906.1, 174 aa)
- LldD, Isopentenyl-diphosphate delta-isomerase (COG1304; EC 5.3.3.2): DCC35_RS21060 (WP_217495883.1, 52 aa)
- Dxr, 1-deoxy-D-xylulose 5-phosphate reductoisomerase (COG0743; EC 1.1.1.267): DCC35_RS04010 (WP_137089576.1, 390 aa)
- IspA, Geranylgeranyl pyrophosphate synthase (COG0142; EC 2.5.1.10): DCC35_RS00570 (WP_246070269.1, 309 aa), DCC35_RS06995 (WP_137090106.1, 325 aa), DCC35_RS13865 (WP_137091372.1, 342 aa)
- IspD, 2-C-methyl-D-erythritol 4-phosphate cytidylyltransferase (COG1211; EC 2.7.7.60): DCC35_RS03755 (WP_137089531.1, 225 aa)
- IspE, 4-diphosphocytidyl-2-C-methyl-D-erythritol 2-phosphate synthase (COG1947; EC 2.7.1.148): DCC35_RS08410 (WP_137090362.1, 268 aa)
- IspF, 2-C-methyl-D-erythritol 2,4-cyclodiphosphate synthase (COG0245; EC 4.6.1.12): DCC35_RS01575 (WP_137089134.1, 158 aa)
- IspG, 4-hydroxy-3-methylbut-2-enyl diphosphate synthase IspG/GcpE (COG0821; EC 1.17.7.1;EC 1.17.7.3): DCC35_RS15435 (WP_137091656.1, 668 aa)
- IspH, 4-Hydroxy-3-methylbut-2-enyl diphosphate reductase IspH (COG0761; EC 1.17.7.4): DCC35_RS00345 (WP_137088903.1, 411 aa)
Not found in this genome: DAK1 (COG2376), GldA (COG0371), PksG (COG3425), HMG1 (COG1257), ERG12 (COG1577), ERG8 (COG3890), MVD1 (COG3407)

Pathway or system: Isoprenoid biosynthesis.
